One subsystem of AGORA2 Lachnospiraceae nov ERR171267, a genome-scale metabolic model of Lachnospiraceae nov ERR171267, version 2.01: 10 reactions and 15 genes.
Reactions are grouped by the subsystem they have in other AGORA2 strains.

1. 3-deoxy-D-arabino-heptulosonate 7-phosphate synthetase, EC 4.1.2.15
   D-Erythrose 4-phosphate + H2O + Phosphoenolpyruvate => 2-Dehydro-3-deoxy-D-arabino-heptonate 7-phosphate + phosphate  (cytoplasm)
   Genes: ERR171267.contigs.RAST.CDS.2942 and unknown gene and ERR171267.contigs.RAST.CDS.2837

2. 3-dehydroquinate synthase, EC 4.2.3.4
   2-Dehydro-3-deoxy-D-arabino-heptonate 7-phosphate => 3-Dehydroquinate + phosphate  (cytoplasm)
   Genes: ERR171267.contigs.RAST.CDS.6771

3. 3-dehydroquinate dehydratase, irreversible, EC 4.2.1.10
   3-Dehydroquinate => 3-Dehydroshikimate + H2O  (cytoplasm)
   Genes: ERR171267.contigs.RAST.CDS.4986

4. shikimate dehydrogenase, EC 1.1.1.25
   3-Dehydroshikimate + H+ + NADPH <=> NADP+ + Shikimate  (cytoplasm)
   Genes: ERR171267.contigs.RAST.CDS.4988

5. shikimate kinase, EC 2.7.1.71
   ATP + Shikimate => ADP + H+ + Shikimate 5-phosphate  (cytoplasm)
   Genes: ERR171267.contigs.RAST.CDS.1491 or ERR171267.contigs.RAST.CDS.4987

6. 3-phosphoshikimate 1-carboxyvinyltransferase, EC 2.5.1.19
   Phosphoenolpyruvate + Shikimate 5-phosphate <=> 5-O-(1-Carboxyvinyl)-3-phosphoshikimate + phosphate  (cytoplasm)
   Genes: ERR171267.contigs.RAST.CDS.2944

7. chorismate synthase, EC 4.2.3.5
   5-O-(1-Carboxyvinyl)-3-phosphoshikimate => chorismate + phosphate  (cytoplasm)
   Genes: ERR171267.contigs.RAST.CDS.2086

8. L-arogenate:2-oxoglutarate aminotransferase, EC 2.6.1.57
   L-Arogenate + Oxaloacetate <=> L-aspartate + Prephenate  (cytoplasm)
   Genes: ERR171267.contigs.RAST.CDS.1861 or ERR171267.contigs.RAST.CDS.6109

9. prephenate dehydratase, EC 4.2.1.51
   H+ + Prephenate => CO2 + H2O + keto-phenylpyruvate  (cytoplasm)
   Genes: ERR171267.contigs.RAST.CDS.7194

10. Phenylalanine Transaminase, EC 2.6.1.1, 2.6.1.42, 2.6.1.5, 2.6.1.57, 2.6.1.58, 2.6.1.9
   2-Oxoglutarate + L-phenylalanine <=> L-glutamate + keto-phenylpyruvate  (cytoplasm)
   Genes: ERR171267.contigs.RAST.CDS.6109 or ERR171267.contigs.RAST.CDS.1861 or (unknown gene and (ERR171267.contigs.RAST.CDS.1591 or ERR171267.contigs.RAST.CDS.1859 or ERR171267.contigs.RAST.CDS.6110))

Genes: ERR171267.contigs.RAST.CDS.2086, ERR171267.contigs.RAST.CDS.2942, ERR171267.contigs.RAST.CDS.2837, ERR171267.contigs.RAST.CDS.6771, ERR171267.contigs.RAST.CDS.4986, ERR171267.contigs.RAST.CDS.1861, ERR171267.contigs.RAST.CDS.6109, ERR171267.contigs.RAST.CDS.1591, ERR171267.contigs.RAST.CDS.1859, ERR171267.contigs.RAST.CDS.6110, ERR171267.contigs.RAST.CDS.7194, ERR171267.contigs.RAST.CDS.2944, ERR171267.contigs.RAST.CDS.4988, ERR171267.contigs.RAST.CDS.1491, ERR171267.contigs.RAST.CDS.4987

Subsystem: Phenylalanine metabolism